Methylglyoxal degradation in Croceicoccus naphthovorans

Class: Secondary metabolite metabolism. Proteins placed by automatic annotation (unreviewed entries).

Sub-pathway: (R)-lactate from methylglyoxal
Step 2 of 2: hydroxyacylglutathione hydrolase (EC 3.1.2.6). Genes: gloB (AB433_06320, A0A0G3XGE8)
  an S-(2-hydroxyacyl)glutathione + H2O = a 2-hydroxy carboxylate + glutathione + H(+) [RHEA:21864]
